A KEGG organism pathway
Organism: Streptomyces rubrolavendulae (Prokaryotes > Bacteria > Actinomycetota > Streptomyces)
Derived from the reference map by orthology, which does not show that the pathway is active here.

Reactions
- Benzoyl phosphate => Benzoate. Benzoyl phosphate + H2O <=> Benzoate + Orthophosphate (R01421, EC 3.6.1.7). Catalysed by acylphosphatase: acyP (A4G23_04138).
- Phenol => 4-Hydroxybenzoate. 4-Hydroxybenzoate <=> Phenol + CO2 (R01238, EC 4.1.1.61). Catalysed by flavin prenyltransferase: A4G23_03226.
- Crotonoyl-CoA => (S)-3-Hydroxybutanoyl-CoA. (S)-3-Hydroxybutanoyl-CoA <=> Crotonoyl-CoA + H2O (R03026, EC 4.2.1.17). Catalysed by enoyl-CoA hydratase: echA8 (A4G23_04028).
- Benzamide => Benzoate. Benzamide + H2O <=> Benzoate + Ammonia (R05590, EC 3.5.1.4). Catalysed by amidase: gatA_2 (A4G23_04891), aam_1 (A4G23_04859), aam_2 (A4G23_05394).

The pathway described above: Aminobenzoate degradation - Streptomyces rubrolavendulae
KEGG pathway srn00627
Class: Metabolism > Xenobiotics biodegradation and metabolism
